Organism: Galdieria sulphuraria
Source: MapMan bin assignment (Mercator4 X4, Ensembl Plants 39)

Genes assigned to this bin (1):
- Gasu_15800 (chromatin binding protein)

MapMan bin: Chromatin organisation > histone modifications > histone lysine methylation/demethylation > MRG histone H3K4/H3K36 methylation reader
Identifier: 12.3.3.10
Parent bin: Chromatin organisation > histone modifications > histone lysine methylation/demethylation
